Organism: Homo sapiens

Components:
- UNC119B (Protein unc-119 homolog B, UniProt A6NIH7)
- SPDEF (SAM pointed domain-containing Ets transcription factor, UniProt O95238)
- UNC119 (Protein unc-119 homolog A, UniProt Q13432)
- CYS1 (Cystin-1, UniProt Q717R9)
- RNF34 (E3 ubiquitin-protein ligase RNF34, UniProt Q969K3)
- RSPRY1 (RING finger and SPRY domain-containing protein 1, UniProt Q96DX4)
- PSKH2 (Serine/threonine-protein kinase H2, UniProt Q96QS6)
- CFAP74 (Cilia- and flagella-associated protein 74, UniProt Q9C0B2)
- PALD1 (Paladin, UniProt Q9ULE6)
- LZTS1 (Leucine zipper putative tumor suppressor 1, UniProt Q9Y250)

hu.MAP: huMAP3_00345.1
Evidence: machine learning method evidence used in automatic assertion (ECO:0008004)

Complex: Predicted complex CFAP74-CYS1-LZTS1-PALD1 and others
Complex Portal accession: CPX-21823